Organism: Ktedonobacter racemifer DSM 44963. Proteins placed by automatic annotation (unreviewed entries).

Member: gamma-glutamyltransferase (EC 2.3.2.2); glutathione gamma-glutamate hydrolase (EC 3.4.19.13). Genes: Krac_3080 (D6U0E6)
  an N-terminal (5-L-glutamyl)-[peptide] + an alpha-amino acid = 5-L-glutamyl amino acid + an N-terminal L-alpha-aminoacyl-[peptide] [RHEA:23904]
  an S-substituted glutathione + H2O = an S-substituted L-cysteinylglycine + L-glutamate [RHEA:59468]
  glutathione + H2O = L-cysteinylglycine + L-glutamate [RHEA:28807]

Pathway: glutathione metabolism (sulfur metabolism) in Ktedonobacter racemifer DSM 44963.
